Organism: Gallus gallus

Inferred computationally, by protein orthology, from the curated human pathway; names of forms and residue numbers follow that pathway's proteins.

Steps in order:

1. IRE1 binds IRE1 forming dimer
Reaction: 2 ERN1 -> IRE1 dimer
Location: endoplasmic reticulum membrane
Where:
  IRE1 dimer = complex of 2 ERN1
References, PMID: 10835430, 11069889, 16365312, 11897784, 18191223, 16973740
Leads to: step 2

2. IRE1 dimer autophosphorylates
Reaction: IRE1 dimer [endoplasmic reticulum membrane] + 2 ATP [cytosol] -> 2 ADP [cytosol] + p-S724-IRE1 dimer [endoplasmic reticulum membrane]
Enzyme or catalyst: IRE1 dimer [endoplasmic reticulum membrane], protein serine/threonine kinase activity (EC 2.7.11.-)
Where:
  p-S724-IRE1 dimer = complex of 2 phospho-ERN1
  phospho-ERN1: with O-phospho-L-serine at 724
References, PMID: 9637683, 11069889, 16973740

Members (1): ERN1

Pathway: IRE1alpha activates chaperones
Reactome R-GGA-381070; GO: IRE1-mediated unfolded protein response (GO:0036498)

Parent pathway: Unfolded Protein Response (UPR)

References, PMID: 18436705, 18048764, 18038217